Organism: Corythaixoides concolor. Proteins placed by automatic annotation (unreviewed entries).

Member: glycogen(starch) synthase (EC 2.4.1.11). Genes: Gys2 (CORCON_R14007, A0A7L0FCS6)
  [(1->4)-alpha-D-glucosyl](n) + UDP-alpha-D-glucose = [(1->4)-alpha-D-glucosyl](n+1) + UDP + H(+) [RHEA:18549]
Member: UTP--glucose-1-phosphate uridylyltransferase (EC 2.7.7.9). Genes: Ugp2 (CORCON_R11145, A0A7L0FAU7)
  alpha-D-glucose 1-phosphate + UTP + H(+) = UDP-alpha-D-glucose + diphosphate [RHEA:19889]

Pathway: glycogen biosynthesis (glycan biosynthesis) in Corythaixoides concolor.
